Organism: Castellaniella defragrans 65Phen. Proteins placed by automatic annotation (unreviewed entries).

Sub-pathway: sirohydrochlorin from precorrin-2
Step 1 of 1: precorrin-2 dehydrogenase (EC 1.3.1.76). Genes: BN940_04686 (W8X273), BN940_18221 (W8X280)
  precorrin-2 + NAD(+) = sirohydrochlorin + NADH + 2 H(+) [RHEA:15613]

Not placed at a step:
Other members. Genes: BN940_18216 (W8X1W0)

Pathway: siroheme biosynthesis (porphyrin-containing compound metabolism) in Castellaniella defragrans 65Phen.
